Butanoate metabolism in unclassified Ruminococcaceae (metagenomic species pangenome msp_0891)
Subsystem of Gut microbiome atlas model msp_0891, a genome-scale metabolic model of unclassified Ruminococcaceae (metagenomic species pangenome msp_0891). It holds 7 reactions.
The model file names no subsystems; reactions are grouped by the subsystem or pathway that their identifiers have in BiGG, VMH, KEGG or MetaCyc, so a group may be only a fragment of its pathway.

1. butyraldehyde:NAD+ oxidoreductase (CoA-acetylating), EC 1.2.1.10, 1.2.1.57
   NAD + CoA + Butanal → NADH + H+ + Butyryl-CoA  (cytosol)

2. 4-Hydroxybutanoate:NAD+ oxidoreductase, EC 1.1.1.61
   NADH + H+ + 4-Oxobutanoate → NAD + 4-Hydroxybutanoate  (cytosol)

3. acetyl-CoA: 4-hydroxybutanoate CoA transferase, EC 2.8.3.-
   Acetyl-CoA + 4-Hydroxybutanoate ⇌ Acetate + 4-Hydroxybutyryl-CoA  (cytosol)

4. 4-hydroxybutyryl-CoA dehydratase, EC 4.2.1.120
   4-Hydroxybutyryl-CoA ⇌ H2O + 3-Butenoyl-CoA  (cytosol)

5. Vinylacetyl-CoA delta3-delta2-isomerase, EC 5.3.3.3
   3-Butenoyl-CoA ⇌ Crotonyl-CoA  (cytosol)

6. (R,R)-Butane-2,3-diol:NAD+ oxidoreductase, EC 1.1.1.4
   NAD + BDOH ⇌ NADH + H+ + ACTN  (cytosol)

7. (S,S)-Butane-2,3-diol:NAD+ oxidoreductase, EC 1.1.1.76
   NADH + H+ + ACTN → NAD + (S,S)-2,3-Butanediol  (cytosol)